Organism: Glossina palpalis gambiensis. Proteins placed by automatic annotation (unreviewed entries).

Sub-pathway: UDP-alpha-D-xylose from UDP-alpha-D-glucuronate
Step 1 of 1: UDP-glucuronate decarboxylase (EC 4.1.1.35). Genes: GPPI035087 (A0A1B0BMW8)
  UDP-alpha-D-glucuronate + H(+) = UDP-alpha-D-xylose + CO2 [RHEA:23916]

Pathway: UDP-alpha-D-xylose biosynthesis (nucleotide-sugar biosynthesis) in Glossina palpalis gambiensis.
